Trehalose biosynthesis in Kineobactrum salinum

Class: Glycan biosynthesis. Proteins placed by automatic annotation (unreviewed entries).

Other members. Genes: treZ (G3T16_19125, A0A6C0U9A5)
